Biotin metabolism - Corynebacterium maris
KEGG pathway cmd00780
Organism: Corynebacterium maris (Prokaryotes > Bacteria > Actinomycetota > Corynebacterium)
Derived from the reference map by orthology, which does not show that the pathway is active here.
Class: Metabolism > Metabolism of cofactors and vitamins

[Reactions]
  3-Ketoglutaryl-[acp] methyl ester => 3-Hydroxyglutaryl-[acp] methyl ester. 3-Ketoglutaryl-[acp] methyl ester + NADPH + H+ <=> 3-Hydroxyglutaryl-[acp] methyl ester + NADP+ (R10116, EC 1.1.1.100). Catalysed by 3-oxoacyl-[acyl-carrier protein] reductase: fabG (B841_09465).
  3-Ketopimeloyl-[acp] methyl ester => 3-Hydroxypimeloyl-[acp] methyl ester. 3-Ketopimeloyl-[acp] methyl ester + NADPH + H+ <=> 3-Hydroxypimeloyl-[acp] methyl ester + NADP+ (R10120, EC 1.1.1.100). Catalysed by 3-oxoacyl-[acyl-carrier protein] reductase: fabG.
  Biotin => Biotinyl-5'-AMP. ATP + Biotin <=> Diphosphate + Biotinyl-5'-AMP (R01074, EC 6.3.4.15). Catalysed by BirA family transcriptional regulator, biotin operon repressor / biotin---[acetyl-CoA-carboxylase] ligase: B841_03355.
  Biotinyl-5'-AMP => Holo-[carboxylase]. Biotinyl-5'-AMP + Apo-[carboxylase] <=> AMP + Holo-[carboxylase] (R05145, EC 6.3.4.15). Catalysed by BirA family transcriptional regulator, biotin operon repressor / biotin---[acetyl-CoA-carboxylase] ligase: B841_03355.
